EMBL GEMs bacterium A52C2: genome-scale metabolic model of bacterium A52C2
Built automatically with CarveMe from the RefSeq genome (Machado et al. 2018, PMID 30192979).

The model has 1731 reactions, 1256 metabolites and 935 genes. Metabolites by compartment: cytosol 870, periplasm 215, extracellular space 171.
The model file names no subsystems; reactions are grouped by the subsystem or pathway that their identifiers have in BiGG, VMH, KEGG or MetaCyc, so a group may be only a fragment of its pathway.

Subsystems (reactions, genes):
- Exchange and demand reactions: 171, 0
- Transport, Inner Membrane: 128, 136
- Cofactor and Prosthetic Group Biosynthesis: 127, 104
- Glycerophospholipid metabolism: 118, 15
- Cell Envelope Biosynthesis: 113, 46
- Alternate Carbon Metabolism: 105, 99
- Nucleotide Salvage Pathway: 93, 69
- Transport, Outer Membrane Porin: 84, 4
- Transport: 74, 105
- Membrane Lipid Metabolism: 49, 21
- Lipopolysaccharide Biosynthesis / Recycling: 43, 18
- Inorganic Ion Transport and Metabolism: 35, 32
- Transport, Outer Membrane: 29, 8
- Murein Recycling: 29, 23
- Transport, extracellular: 28, 12
- Arginine and proline metabolism: 27, 28
- Purine and Pyrimidine Biosynthesis: 26, 24
- Oxidative Phosphorylation: 26, 30
- PHAs Metabolism: 20, 2
- Glycolysis / Gluconeogenesis: 20, 29
- Tyrosine, Tryptophan, and Phenylalanine Metabolism: 19, 23
- Methionine Metabolism: 17, 14
- Lysine metabolism: 16, 8
- Histidine metabolism: 16, 18
- Valine, leucine, and isoleucine metabolism: 15, 15
- Folate Metabolism: 14, 11
- Reactions with no subsystem: 13, 10
- Threonine and Lysine Metabolism: 13, 21
- Pentose phosphate pathway: 12, 11
- Murein Biosynthesis: 11, 6
- Cysteine Metabolism: 10, 20
- Citric Acid Cycle: 9, 10
- Pyruvate metabolism: 9, 9
- Carbohydrates and related molecules: 9, 6
- Glycine and Serine Metabolism: 9, 12
- 4 hydroxyphenylacetate catabolism: 8, 6
- Amino acids and related molecules: 8, 7
- Alanine and Aspartate Metabolism: 8, 12
- Aromatic Compounds Degradation, B Ketoadipate pathway: 7, 6
- Aromatic Compound degradation: 7, 5
- Vitamins and Cofactor Biosynthesis: 7, 5
- Amino Acid Metabolism: 6, 4
- Nucleotides and nucleic acids: 6, 4
- Nitrogen metabolism: 6, 6
- Putative Transporters: 6, 3
- Fatty Acid Metabolism: 5, 0
- Anaplerotic Reactions: 5, 6
- Methylglyoxal Metabolism: 4, 8
- Glyoxylate and dicarboxylate metabolism: 4, 3
- NAD Metabolism: 4, 2
- Nucleotide Metabolism: 3, 3
- TCA cycle: 3, 5
- Glycerolipid metabolism: 3, 5
- Other Amino Acid Metabolism: 3, 6
- Purine metabolism: 3, 1
- Folate biosynthesis: 3, 1
- Pyrimidine catabolism: 3, 2
- Polyprenyl Metabolism: 3, 2
- Fructose and mannose metabolism: 3, 4
- Membrane bioenergetics: 3, 1
- Central Metabolism: 3, 4
- Glycine, serine, alanine, and threonine metabolism: 3, 3
- Aromatic Acid Breakdown: 2, 2
- Tyrosine metabolism: 2, 4
- Nucleotides: 2, 3
- Sulfur metabolism: 2, 1
- Glycine, serine and threonine metabolism: 2, 2
- Alternate Carbon and Nitrogen source, Amines and Polyamines Metabolism: 2, 2
- Butanoate metabolism: 2, 3
- Aromatic Compounds Degradation, Toluene Pathway: 2, 2
- Riboflavin metabolism: 2, 2
- Fatty acid activation: 2, 0
- Phosphate and sulfur: 2, 0
- Glutamate metabolism: 2, 5
- Glyoxylate Metabolism: 2, 1
- Glutathione metabolism: 2, 3
- Channel-type facilitator: 2, 3
- Biomass and maintenance functions: 2, 2
- Gluconeogenesis: 2, 1
- Respiration: 2, 2
- Benzoate degradation: 1, 2
- Fatty Acid Degradation: 1, 1
- Vitamins & Cofactor Biosynthesis: 1, 1
- Pyruvate Met: 1, 1
- Stickland Reaction: 1, 1
- Redox Metabolism: 1, 3
- beta-Alanine metabolism: 1, 0
- Other function: 1, 1
- Methane metabolism: 1, 3
- Energy Metabolism: 1, 0
- Glycolysis: 1, 2
- Membrane Metabolism: 1, 0
- Calvin cycle/Pentose phosphate pathway: 1, 1
- Starch and sucrose metabolism: 1, 1
- Terpenoid backbone biosynthesis: 1, 1
- Inositol phosphate metabolism: 1, 1
- 1 2 Propanediol Catabolism: 1, 1
- Inositol Metabolism: 1, 1
- Nicotinate and nicotinamide metabolism: 1, 1
- Other: 1, 0
- Vitamin B6 metabolism: 1, 1
- Pentose and glucuronate interconversions: 1, 2
- Secondary transporters: 1, 0
- Oxidoreduction of electron transfer metabolites: 1, 1
- SUCC transport: 1, 1
- Cofactor and Prosthetic Group Metabolism: 1, 4
- ATP-driven transport: 1, 5
- Thiamine metabolism: 1, 1
- Tryptophan metabolism: 1, 3
- UREA CYCLE: 1, 7
- Transport, ABC system: 1, 5

Biomass reaction Biomass reaction: 0.000215957 10-Formyltetrahydrofolate + 0.497466 L-Alanine + 0.000215957 S-Adenosyl-L-methionine + 0.286451 L-Arginine + 0.233442 L-Asparagine + 0.233442 L-Aspartate + 52.4155 ATP + 0.00504062 Calcium + 0.00504062 Chloride + 0.000557809 Coenzyme A + 9.68419e-05 Co2+ + 0.129292 CTP + 0.000686609 Cu2+ + 0.0886878 L-Cysteine + 0.0253397 DATP + 0.0261638 DCTP + 0.0261638 DGTP + 0.0253397 DTTP + 0.000215957 Flavin adenine dinucleotide oxidized + 0.00650293 Fe2+ + 0.00756142 Fe3+ + 0.254849 L-Glutamine + 0.254849 L-Glutamate + 0.59329 Glycine + 0.208303 GTP + 47.0666 H2O + 0.0917461 L-Histidine + 0.281354 L-Isoleucine + 0.189029 Potassium + 0.436303 L-Leucine + 0.332324 L-Lysine + 0.148832 L-Methionine + 0.00840103 Magnesium + 0.000215957 5,10-Methylenetetrahydrofolate + 0.000669178 Mn2+ + 9.68419e-05 Menaquinol 8 + 0.00177318 Nicotinamide adenine dinucleotide + 0.000432883 Nicotinamide adenine dinucleotide phosphate + 0.179414 L-Phenylalanine + 0.214074 L-Proline + 0.000215957 Pyridoxal 5'-phosphate + 0.000215957 Riboflavin + 0.208977 L-Serine + 0.004201 Sulfate + 0.000215957 5,6,7,8-Tetrahydrofolate + 0.000215957 Thiamine diphosphate + 0.245675 L-Threonine + 0.0550478 L-Tryptophan + 0.133541 L-Tyrosine + 0.0968419 Undecaprenyl-diphospho-N-acetylmuramoyl-(N-acetylglucosamine)-L-ala-D-glu-meso-2,6-diaminopimeloyl-D-ala-D-ala + 0.139553 UTP + 0.409798 L-Valine + 0.000330231 Zinc => 52.2462 ADP + 52.2462 H+ + 52.242 Phosphate + 0.749462 Diphosphate